Organism: Kalanchoe fedtschenkoi
Source: KfedtschenkoiCyc enzyme list, placed on PMN pathways by enzyme name (computationally predicted pathway/genome database)

Reaction steps:
1. 3-dehydroquinate => H2O + 3-dehydroshikimate (EC 4.2.1.10)
   enzyme: 3-dehydroquinate dehydratase, encoded by Kaladp0036s0072, Kaladp0076s0248
2. H+ + 3-dehydroshikimate + NADPH => shikimate + NADP+ (EC 1.1.1.25)
   enzyme: shikimate dehydrogenase, encoded by Kaladp0036s0071, Kaladp0036s0072, Kaladp0076s0248
3. shikimate + ATP => H+ + shikimate 3-phosphate + ADP (EC 2.7.1.71)
   enzyme: shikimate kinase, encoded by Kaladp0026s0130, Kaladp0043s0199, Kaladp0043s0207, Kaladp0048s0184
4. shikimate 3-phosphate + phosphoenolpyruvate => 5-enolpyruvoyl-shikimate 3-phosphate + phosphate (EC 2.5.1.19)
   enzyme: 3-phosphoshikimate 1-carboxyvinyltransferase, encoded by Kaladp0022s0219
5. 5-enolpyruvoyl-shikimate 3-phosphate => phosphate + chorismate (EC 4.2.3.5)
   enzyme: chorismate synthase, encoded by Kaladp0024s0388, Kaladp0039s0579, Kaladp0492s0001

Genes (11): Kaladp0036s0072, Kaladp0076s0248, Kaladp0036s0071, Kaladp0026s0130, Kaladp0043s0199, Kaladp0043s0207, Kaladp0048s0184, Kaladp0022s0219, Kaladp0024s0388, Kaladp0039s0579, Kaladp0492s0001

Pathway name: chorismate biosynthesis from 3-dehydroquinate

Identifier: PWY-6163
Pathway class: Chorismate Biosynthesis
Part of: chorismate biosynthesis I
Linked pathways: 3-dehydroquinate -> 3-dehydroquinate biosynthesis I
Evidence in the reference record: experimental

Summary (from the reference record of this pathway):
Background In this pathway chorismate is synthesized from 3-dehydroquinate. The pathway is found in prokaryotes (both bacteria and archaea) and several eukaryotes, including ascomycete fungi, apicomplexans, plants and algae [PMID 16963634]. However, it's starting point, 3-dehydroquinate, can be synthesized in different routes. In most microorganisms it is synthesized from D-erythrose 4-phosphate (see 3-dehydroquinate biosynthesis I), but the methanogens of the Euryarchaeota phylum utilize an alternative route [PMID 15182204] (see 3-dehydroquinate biosynthesis II (archaea)). Chorismate is an intermediate in the synthesis of the three aromatic amino acids: L-phenylalanine, L-tyrosine and L-tryptophan. These amino acids serve as substrates in other pathways for secondary metabolites such as alkaloids, flavonoids, lignin, coumarin, indole derivatives and other phenolic compounds [PMID 22296303]. Shikimate is an important intermediate in the chorismate biosynthetic pathway. It was first isolated from Japanese star anise. Shikimate is used for the production of some antiviral drugs used to halt the spread of the flu virus, but as a biosynthetic intermediate, it is usually not found in high concentrations in organisms. Shikimate can be easily harvested from the needles of several species of pine trees, and biosynthetic pathways in Escherichia coli have been enhanced to obtain sufficient amounts of the metabolite for commercial use. About this Pathway 3-deoxy-d-arabino-heptulosonate 7-phosphate synthase (DAHP synthase) catalyzes the condensation of phosphoenolpyruvate and D-erythrose 4-phosphate to form 3-deoxy-D-arabino-heptulosonate 7-phosphate (DAHP). It is a crucial enzyme that controls flux through the chorismate pathway in plants [PMID 22296303]. Three different isoforms of the enzyme encoded by aroF, aroG and aroH are expressed in Escherichia coli and these enzymes are subject to feedback inhibition by the aromatic amino acids produced [PMID 4884590]. 3-dehydroquinate synthase catalyzes the transformation of DAHP to 3-dehydroquinate (DHQ). While this reaction requires NAD as a cofactor, there is no net use of NAD as the reaction regenerates it. 3-dehydroquinate dehydratase hydrolyzes DHQ to 3-dehydroshikimate which is subsequently reduced to shikimate by shikimate dehydrogenase. Shikimate kinase catalyzes the fifth reaction in chorismate biosynthesis. The kinase forms a complex with the bifunctional DAHP synthase-chorismate mutase enzyme. The complex may serve as a regulatory unit [PMID 170268]. 5-enolpyruvoylshikimate-3-phosphate synthase catalyzes the penultimate step in chorismate biosynthesis. The synthase is activated by ammonium ions and exhibits allosteric behavior. Glyphosate (N-phosphonomethyl glycine) acts as a competitive inhibitor with respect to PEP and as a partial uncompetitive inhibitor with respect to shikimate 3-P [PMID 3111378, 7744055, 7589547]. Chorismate synthase acts in the shikimate pathway. It catalyses the conversion of 5-enolpyruvylshikimate 3-phosphate into chorismate, the key branch-point intermediate in aromatic biosynthesis.
